Organism: Neoakkermansia glycaniphila. Proteins placed by automatic annotation (unreviewed entries).

Other members. Genes: PYTT_0154 (A0A1C7PEE6)

Pathway: UDP-alpha-D-xylose biosynthesis (nucleotide-sugar biosynthesis) in Neoakkermansia glycaniphila.
